Organism: Mus musculus (translated from human by orthology)

Regulation collected from pathway and interaction resources:
1. Ar (Androgen receptor) regulates transcription of [this gene product] [HTRIdb; PMID 20610535]

Target: Dclk2
Identifier: Q6PGN3
Protein name: Serine/threonine-protein kinase DCLK2